3-methylthiopropanoate biosynthesis

Organism: Prunus persica
Source: PpersicaCyc enzyme list, placed on PMN pathways by enzyme name (computationally predicted pathway/genome database)

Identifier: PWY-5389
Synonyms: methylthiopropionate biosynthesis
Pathway class: Sulfur-Containing Secondary Compound Biosynthesis
Evidence in the reference record: computational

Summary (from the reference record of this pathway):
General Background 3-Methylthiopropionate is produced by several routes: (i) catabolism of methionine [PMID 479166], (ii) demethylation of dimethylsulfoniopropionate in bacteria [PMID 8899985] or (iii) a shunt route of the methylthiopropionate biosynthesis. In the latter route, represented here, 1,2-dihydroxy-3-keto-5-methylthiopentene is oxidized to formate and 3-methylthioproprionate. The purpose of this shunt route, also known as the off-pathway reaction of methionine salvage, is yet unknown; it has been postulated that it might provide a mechanism for regulating methionine levels in vivo [PMID 11371200]. This Pathway in Plants: In plants, the production of 3-methylthiopropionate remains uncertain. Indeed, this compound is cytotoxic to plant cells and has been reported in leaves of cassava infected by Xanthomonas campestris as a blight-inducing toxin. and is produced by phytopathogens and by soil-organisms for which it is described as an antimicrobial substance that also affects the growth of plant seedlings [PMID 12715879]. Key Notes on the plant Enzymes: The enzyme responsible for the formation of 3-S-methylmercaptopropionate is acireductone dioxygenase. This enzyme has been found in a number of species and has been shown to be involved in the catalysis of two reactions: the Fe2+-dependent conversion of 1,2-dihydroxy-5-(methylthio)pent-1-en-3-one into 2-oxo-4-methylthiobutanoate (EC 1.13.11.53) and the Ni2+-dependent conversion of the same substrate into 3-S-methylmercaptopropionate (EC 1.13.11.54) [PMID 16989860]. This enzyme has been characterized for Klebsiella pneumoniae (see acireductone dioxygenase [Ni(II)-requiring]) and in rice. The latter was shown to catalyze mostly the Fe2+-acireductone dioxygenase step. Indeed, this enzyme appears to have a preference for Fe2+ rather than Ni2+ suggesting it might be involved mostly in the methionine salvage I (bacteria and plants) rather than the shunt pathway producing the cytotoxic compound 3-S-methylthiopropionate [PMID 16297065].

Reactions in order:
1. 1,2-dihydroxy-5-(methylsulfanyl)pent-1-en-3-one + dioxygen => H+ + 3-(methylsulfanyl)propanoate + formate + carbon monoxide (EC 1.13.11.53; R146-RXN)
   enzyme: 1,2-dihydroxy-5-(methylthio)pent-1-en-3-one:oxygen oxidoreductase (formate- and CO-forming), encoded by Prupe.1G021100

Genes (1): Prupe.1G021100
